Organism: Propionimicrobium lymphophilum ACS-093-V-SCH5. Proteins placed by automatic annotation (unreviewed entries).

Sub-pathway: dUMP from dCTP
Step 1 of 1: dCTP deaminase (dUMP-forming) (EC 3.5.4.30). Genes: dcd (HMPREF9306_00260, S2W6H2)
  dCTP + 2 H2O = dUMP + NH4(+) + diphosphate [RHEA:19205]

Sub-pathway: dUMP from dCTP (dUTP route)
Step 2 of 2: dUTP diphosphatase (EC 3.6.1.23). Genes: dut (HMPREF9306_01013, S2W108)
  dUTP + H2O = dUMP + diphosphate + H(+) [RHEA:10248]

Pathway: dUMP biosynthesis (pyrimidine metabolism) in Propionimicrobium lymphophilum ACS-093-V-SCH5.
